Thiamine metabolism in Curvibacter gracilis ATCC BAA 807
Subsystem of AGORA2 Curvibacter gracilis ATCC BAA 807, a genome-scale metabolic model of Curvibacter gracilis ATCC BAA 807, version 2.01. It holds 9 reactions and 15 genes.

1. 4-amino-5-hydroxymethyl-2-methylpyrimidine synthetase (AHMMPS)
   5-amino-1-(5-phospho-D-ribosyl)imidazole + H2O → 4-Amino-5-hydroxymethyl-2-methylpyrimidine + glycolaldehyde + 0.5 O2 + phosphate  (cytosol)
   Genes: L880_RS0114100
   MetaNetX MNXR80464

2. hydroxymethylpyrimidine kinase (ATP) (HMPK1), EC 2.7.1.49
   4-Amino-5-hydroxymethyl-2-methylpyrimidine + ATP → 4-Amino-2-methyl-5-phosphomethylpyrimidine + ADP + H+  (cytosol)
   Genes: L880_RS0127165 or L880_RS0109015
   MetaNetX MNXR2985

3. phosphomethylpyrimidine kinase (PMPK), EC 2.7.4.7
   4-Amino-2-methyl-5-phosphomethylpyrimidine + ATP → 2-Methyl-4-amino-5-hydroxymethylpyrimidine diphosphate + ADP  (cytosol)
   Genes: L880_RS0127165 or L880_RS0109015
   MetaNetX MNXR69768

4. thiamine-phosphate diphosphorylase (TMPPP), EC 2.5.1.3
   2-Methyl-4-amino-5-hydroxymethylpyrimidine diphosphate + 4-Methyl-5-(2-phosphoethyl)-thiazole + H+ → Diphosphate + Thiamin monophosphate  (cytosol)
   Genes: L880_RS0109035
   MetaNetX MNXR55960

5. thiamine-phosphate kinase (TMPK), EC 2.7.4.16
   ATP + Thiamin monophosphate → ADP + Thiamine diphosphate  (cytosol)
   Genes: L880_RS0123005

6. 4-amino-2-methyl-5-phosphomethylpyrimidine synthetase (AMPMS2)
   5-amino-1-(5-phospho-D-ribosyl)imidazole + H2O + NAD+ → 4-Amino-2-methyl-5-phosphomethylpyrimidine + 2 Formate + 3 H+ + NADH  (cytosol)
   MetaNetX MNXR68362

7. Glycine oxidase (GLYO), EC 1.4.3.19
   Glycine + O2 → Hydrogen peroxide + Iminoglycine  (cytosol)
   Genes: L880_RS0109020
   MetaNetX MNXR94114

8. Glycine oxidase (GLYO1), EC 1.4.3.19, 1.4.3.3
   Glycine + H2O + O2 → glyoxylate + Hydrogen peroxide + Ammonium  (cytosol)
   Genes: L880_RS0109020

9. thiazole phosphate synthesis (THZPSN)
   ATP + L-cysteine + 1-deoxy-D-xylulose 5-phosphate + L-tyrosine → 4-Hydroxy-benzyl alcohol + 4-Methyl-5-(2-phosphoethyl)-thiazole + L-alanine + AMP + CO2 + H2O + H+ + Diphosphate  (cytosol)
   Genes: L880_RS0109030 and unknown gene and (L880_RS0108005 or L880_RS0126160 or L880_RS0107470 or L880_RS0106890 or L880_RS0102625 or L880_RS0126765) and L880_RS0112335 and L880_RS0109025 and unknown gene
   MetaNetX MNXR69971